Organism: Oceanisphaera profunda. Proteins placed by automatic annotation (unreviewed entries).

Member: cysteine desulfurase (EC 2.8.1.7). Genes: iscS (CBP31_03835, A0A1Y0D2V3)
  (sulfur carrier)-H + L-cysteine = (sulfur carrier)-SH + L-alanine [RHEA:43892]

Pathway: iron-sulfur cluster biosynthesis (cofactor biosynthesis) in Oceanisphaera profunda.
